EMBL GEMs Sinomicrobium oceani CGMCC 1 12145: Transport
Organism: Sinomicrobium oceani CGMCC 1 12145
56 reactions and 31 genes.
The model file names no subsystems; reactions are grouped by the subsystem or pathway that their identifiers have in BiGG, VMH, KEGG or MetaCyc, so a group may be only a fragment of its pathway.

reaction | equation | compartment | EC | gene rule | PMID
2 Phosphoglycolate transport inout via proton symport | H+ [extracellular space] + 2-Phosphoglycolate [extracellular space] <-> 2-Phosphoglycolate [cytosol] + H+ [cytosol] | several | - | - | -
Adenosine transport in via proton symport | Adenosine [extracellular space] + H+ [extracellular space] -> Adenosine [cytosol] + H+ [cytosol] | several | - | WP_072316709.1 | -
L-arabinose transport via proton symport | L-Arabinose [extracellular space] + H+ [extracellular space] <-> L-Arabinose [cytosol] + H+ [cytosol] | several | - | WP_072317446.1 | -
L aspartate reversible transport via proton symport | L-Aspartate [extracellular space] + H+ [extracellular space] <-> L-Aspartate [cytosol] + H+ [cytosol] | several | - | WP_072315829.1 | -
Cadmium transport out via ABC system | ATP [cytosol] + Cadmium [cytosol] + H2O [cytosol] -> ADP [cytosol] + H+ [cytosol] + Phosphate [cytosol] + Cadmium [extracellular space] | several | 3.6.3.46 | WP_072316124.1 or WP_072316813.1 | -
Cadminum transport out via antiport | Cadmium [cytosol] + H+ [extracellular space] + Potassium [extracellular space] -> H+ [cytosol] + Potassium [cytosol] + Cadmium [extracellular space] | several | - | WP_072316424.1 | -
Citrate transport in via Ni complex | Citrate [extracellular space] + H+ [extracellular space] + Nickel [extracellular space] -> Citrate [cytosol] + H+ [cytosol] + Nickel [cytosol] | several | - | - | -
Cobalt (Co+2) transport via diffusion (extracellular to cytoplasm) | Co2+ [cytosol] <-> Co2+ [extracellular space] | several | - | WP_072315592.1 | -
Copper export via ATPase | ATP [cytosol] + Cu2+ [cytosol] + H2O [cytosol] -> ADP [cytosol] + H+ [cytosol] + Phosphate [cytosol] + Cu2+ [extracellular space] | several | 3.6.3.4 | WP_027884452.1 or WP_072316379.1 | -
Cytidine transport in via proton symport | Cytidine [extracellular space] + H+ [extracellular space] -> Cytidine [cytosol] + H+ [cytosol] | several | - | WP_072316709.1 | -
Diacetyl transport out via proton antiport | H+ [extracellular space] + Diacetyl [cytosol] -> H+ [cytosol] + Diacetyl [extracellular space] | several | - | - | -
D-alanine transport via proton symport | D-Alanine [extracellular space] + H+ [extracellular space] <-> D-Alanine [cytosol] + H+ [cytosol] | several | - | WP_072316481.1 | -
Dodecanoate transport via proton symport | Dodecanoate (n-C12:0) [periplasm] + H+ [periplasm] -> Dodecanoate (n-C12:0) [cytosol] + H+ [cytosol] | several | - | - | -
Iron (II) transport via ABC system | ATP [cytosol] + H2O [cytosol] + Fe2+ [extracellular space] -> ADP [cytosol] + Fe2+ [cytosol] + H+ [cytosol] + Phosphate [cytosol] | several | - | WP_072316442.1 or WP_072316742.1 | -
Iron  III  dicitrate transport via ABC system | ATP [cytosol] + H2O [cytosol] + 2 Citrate [extracellular space] + Fe3+ [extracellular space] -> ADP [cytosol] + 2 Citrate [cytosol] + Fe3+ [cytosol] + H+ [cytosol] + Phosphate [cytosol] | several | - | WP_072317576.1 | -
D-fructose transport in via proton symport (periplasm) | D-Fructose [periplasm] + H+ [periplasm] -> D-Fructose [cytosol] + H+ [cytosol] | several | - | WP_072317446.1 | -
Fumarate reversible transport via symport | Fumarate [extracellular space] + H+ [extracellular space] <-> Fumarate [cytosol] + H+ [cytosol] | several | - | WP_072318718.1 | -
D galactose transport in via proton symport | D-Galactose [extracellular space] + H+ [extracellular space] -> D-Galactose [cytosol] + H+ [cytosol] | several | - | WP_072316594.1 or WP_072317446.1 | -
Galactitol transport via PEP:Pyr PTS | Phosphoenolpyruvate [cytosol] + Galactitol [extracellular space] -> Galactitol 1-phosphate [cytosol] + Pyruvate [cytosol] | several | - | - | -
D-galacturonate transport via proton symport, reversible | D-Galacturonate [extracellular space] + H+ [extracellular space] <-> D-Galacturonate [cytosol] + H+ [cytosol] | several | - | WP_072317289.1 | -
D-glucuronate transport via proton symport, reversible | D-Glucuronate [extracellular space] + H+ [extracellular space] <-> D-Glucuronate [cytosol] + H+ [cytosol] | several | - | WP_072317289.1 | -
Glucan transport via ATP transporter | ATP [cytosol] + H2O [cytosol] + Beta-1,3/1,4-glucan (Barley, n=6, Glc beta1->3,4 Glc) [extracellular space] -> ADP [cytosol] + H+ [cytosol] + Phosphate [cytosol] + Beta-1,3/1,4-glucan (Barley, n=6, Glc beta1->3,4 Glc) [cytosol] | several | - | - | -
Glucan transport via ATP transporter | ATP [cytosol] + H2O [cytosol] + Beta-1,3/1,4-glucan (Barley, n=4, Glc beta1->3,4 Glc) [extracellular space] -> ADP [cytosol] + H+ [cytosol] + Phosphate [cytosol] + Beta-1,3/1,4-glucan (Barley, n=4, Glc beta1->3,4 Glc) [cytosol] | several | - | - | -
L glutamate transport via proton symport  reversible | L-Glutamate [extracellular space] + H+ [extracellular space] <-> L-Glutamate [cytosol] + H+ [cytosol] | several | - | WP_072315829.1 | -
Na+/glutamate symport | L-Glutamate [extracellular space] + Sodium [extracellular space] -> L-Glutamate [cytosol] + Sodium [cytosol] | several | - | WP_072315829.1 | -
Glycine betaine transport via proton symport, reversible | Glycine betaine [extracellular space] + H+ [extracellular space] <-> Glycine betaine [cytosol] + H+ [cytosol] | several | - | WP_072318316.1 | -
Glycerol transport via uniport (facilitated diffusion) | Glycerol [extracellular space] -> Glycerol [cytosol] | several | - | WP_072315493.1 | -
Hexadecanoate transport via proton symport | H+ [periplasm] + Hexadecanoate (n-C16:0) [periplasm] -> H+ [cytosol] + Hexadecanoate (n-C16:0) [cytosol] | several | - | WP_072317816.1 | -
Ydroxyphenylacetate transport in via proton symporter | H+ [extracellular space] + 4-Hydroxyphenylacetate [extracellular space] <-> H+ [cytosol] + 4-Hydroxyphenylacetate [cytosol] | several | - | - | -
Inositol transport in via proton symport | H+ [extracellular space] + Myo-Inositol [extracellular space] <-> H+ [cytosol] + Myo-Inositol [cytosol] | several | - | - | -
Potassium transport via uniport (facilitated diffusion) | Potassium [extracellular space] -> Potassium [cytosol] | several | - | WP_072316935.1 | -
Laminoribiose transport via ABC-transporter | ATP [cytosol] + H2O [cytosol] + Laminaribiose [extracellular space] -> ADP [cytosol] + H+ [cytosol] + Phosphate [cytosol] + Laminaribiose [cytosol] | several | - | - | -
L lysine transport out via proton antiport reversible | L-Lysine [cytosol] + H+ [extracellular space] -> H+ [cytosol] + L-Lysine [extracellular space] | several | - | WP_072315291.1 | -
Malate HNa lactate antiporter | L-Lactate [cytosol] + Sodium [cytosol] + 2 H+ [extracellular space] + L-Malate [extracellular space] -> 2 H+ [cytosol] + L-Malate [cytosol] + L-Lactate [extracellular space] + Sodium [extracellular space] | several | - | WP_072317566.1 | -
L malate reversible transport via proton symport | H+ [extracellular space] + L-Malate [extracellular space] <-> H+ [cytosol] + L-Malate [cytosol] | several | - | WP_072318718.1 | -
MALTHPabc | ATP [cytosol] + H2O [cytosol] + Maltoheptaose [extracellular space] -> ADP [cytosol] + H+ [cytosol] + Maltoheptaose [cytosol] + Phosphate [cytosol] | several | - | - | -
Magnesium transport in/out via permease (no H+) | Magnesium [extracellular space] -> Magnesium [cytosol] | several | - | WP_072315592.1 or WP_072316286.1 or WP_072318410.1 | -
Manganese transport in via proton symport | H+ [extracellular space] + Mn2+ [extracellular space] -> H+ [cytosol] + Mn2+ [cytosol] | several | - | WP_072317063.1 | -
Sodium proton antiporter (H:NA is 2) | Sodium [cytosol] + 2 H+ [extracellular space] -> 2 H+ [cytosol] + Sodium [extracellular space] | several | - | WP_072317916.1 or WP_072318325.1 | -
Ammonia ireversible transport (periplasm) | H+ [periplasm] + Ammonium [periplasm] -> H+ [cytosol] + Ammonium [cytosol] | several | - | WP_072319010.1 | -
O-antigen unit (O5) translocase | H+ [periplasm] + Undecaprenyl diphosphate galactose-rhamnose-mannose-abequose-acetyl [cytosol] -> H+ [cytosol] + Undecaprenyl diphosphate galactose-rhamnose-mannose-abequose-acetyl [periplasm] | several | - | - | -
O-antigen unit (O5) translocase | Undecaprenyl diphosphate galactose-rhamnose-mannose-abequose-acetyl [periplasm] -> Undecaprenyl diphosphate galactose-rhamnose-mannose-abequose-acetyl [extracellular space] | several | - | - | -
Octadecenoate transport via proton symport | H+ [periplasm] + Octadecenoate (n-C18:1) [periplasm] -> H+ [cytosol] + Octadecenoate (n-C18:1) [cytosol] | several | - | - | -
Sulfate transport in via proton symport | H+ [extracellular space] + Sulfate [extracellular space] -> H+ [cytosol] + Sulfate [cytosol] | several | - | WP_072319058.1 | -
Spermidine transport via ABC system | ATP [cytosol] + H2O [cytosol] + Spermidine [extracellular space] -> ADP [cytosol] + H+ [cytosol] + Phosphate [cytosol] + Spermidine [cytosol] | several | 3.6.3.31 | - | -
Sulfur diffusion | Sulfur [extracellular space] <-> Sulfur [cytosol] | several | - | none (spontaneous) | -
Succinate efflux via proton symport | H+ [cytosol] + Succinate [cytosol] -> H+ [extracellular space] + Succinate [extracellular space] | several | - | WP_072317722.1 | -
Thymidine transport in via proton symport | H+ [extracellular space] + Thymidine [extracellular space] -> H+ [cytosol] + Thymidine [cytosol] | several | - | WP_072316709.1 | -
Trehalose transport via PEP:Pyr PTS | Phosphoenolpyruvate [cytosol] + Trehalose [extracellular space] -> Pyruvate [cytosol] + Alpha,alpha'-Trehalose 6-phosphate [cytosol] | several | 2.7.1.69 | - | -
Tetradecanoate transport via proton symport | H+ [periplasm] + Tetradecanoate (n-C14:0) [periplasm] -> H+ [cytosol] + Tetradecanoate (n-C14:0) [cytosol] | several | - | - | -
Urate permease | H+ [extracellular space] + Urate [extracellular space] <-> H+ [cytosol] + Urate [cytosol] | several | - | - | -
Xylotriose ABC transport | ATP [cytosol] + H2O [cytosol] + Xylotriose [extracellular space] -> ADP [cytosol] + H+ [cytosol] + Phosphate [cytosol] + Xylotriose [cytosol] | several | - | - | -
Oligo-xylan ABC transport | ATP [cytosol] + H2O [cytosol] + Xylan (4 backbone units, 1 glcur side chain) [extracellular space] -> ADP [cytosol] + H+ [cytosol] + Phosphate [cytosol] + Xylan (4 backbone units, 1 glcur side chain) [cytosol] | several | - | - | -
Xylobiose ABC transport | ATP [cytosol] + H2O [cytosol] + Xylobiose [extracellular space] -> ADP [cytosol] + H+ [cytosol] + Phosphate [cytosol] + Xylobiose [cytosol] | several | - | - | -
D-xylose transport in via proton symport | H+ [extracellular space] + D-Xylose [extracellular space] -> H+ [cytosol] + D-Xylose [cytosol] | several | - | WP_072316071.1 or WP_072317446.1 | -
Zinc transport out via antiport | Zinc [cytosol] + H+ [extracellular space] + Potassium [extracellular space] -> H+ [cytosol] + Potassium [cytosol] + Zinc [extracellular space] | several | - | WP_072316424.1 | -